MapMan bin: Amino acid metabolism > biosynthesis > serine family > cysteine > O-acetylserine sulfydrylase (OASS)
Species: Eragrostis curvula
Database: MapMan bin assignment (PLAZA 5.0)
Identifier: 4.1.4.2.2
Parent bin: Amino acid metabolism > biosynthesis > serine family > cysteine

Genes assigned to this bin (3):
- EJB05_00289
- EJB05_32048
- EJB05_50096
